Organism: Rattus norvegicus (translated from human by orthology)
Evidence: text mining, prediction, high-throughput screens or automatic expansion of pathway diagrams; not curated as such by hand

Text-mined or predicted regulation:
- Tp53 (Cellular tumor antigen p53) induces transcription of [this gene product] [ExTRI, GEREDB, PAZAR, ReMap, DoRothEA confidence B; PMID 11062252, 18615633, 22796152]
- Transcription factors without a cited paper, each regulates transcription of [this gene product]: A0A0A0MY02, A0A0G2K331, A6IUK8, A6KC47, A6KCI3, Atf3, Atf4, Brf2, Cdx2, Cebpb, Elf3, Elk1, Fosl1, Fosl2, Foxo1, Foxp2, Grhl2, Hinfp, Hmbox1, Irf1, Irf9, Jund, Klf6, Mafg, Myod1, Nr1h2, Nr2f2, Nr3c1, Pgr, Pknox1, Prox1, Q6MG87, Smad3, Tcf7l2, Tead4, Tp63, Zc3h8, Zfp644, Znf24, Znf750 [ReMap, DoRothEA confidence D]; A0A8I5ZMQ8, A6IHU9, E2f4, Egr1, Ets1, Foxa1, Mitf, Tfap2c, Zfp263 [PAZAR, DoRothEA confidence D]; A0A8I5ZMT2 [ARACNe-GTEx, ReMap, DoRothEA confidence C]; Ascl1 [HOCOMOCO, ReMap, DoRothEA confidence C]; Fos [ENCODE-proximal, PAZAR, ReMap, DoRothEA confidence B]; Gata1, Max [JASPAR, ReMap, DoRothEA confidence C]; Gata2 [ENCODE-proximal, JASPAR, PAZAR, DoRothEA confidence C]; Gata3, Hnf4a, Tal1 [PAZAR, ReMap, DoRothEA confidence B]; Jun [ENCODE-proximal, ReMap, DoRothEA confidence D]
- Phosphorylation at Tyr93 by Ptk2 [Sparser; PMID 33058779]
- Phosphorylation at Thr171 by Tgfbr2 [PhosphoNetworks]

Target: Fhl2
Identifier: O35115
Protein name: Four and a half LIM domains protein 2